Organism: Streptomyces sparsogenes DSM 40356. Proteins placed by automatic annotation (unreviewed entries).

Sub-pathway: UDP from UMP (UMPK route)
Step 1 of 1: UMP kinase (EC 2.7.4.22). Genes: pyrH (SPAR_05080, A0A1R1SQK9)
  UMP + ATP = UDP + ADP [RHEA:24400]

Sub-pathway: CTP from UDP
Step 2 of 2: CTP synthase (glutamine hydrolyzing) (EC 6.3.4.2). Genes: pyrG (SPAR_21372, A0A1R1SHA7)
  UTP + L-glutamine + ATP + H2O = CTP + L-glutamate + ADP + phosphate + 2 H(+) [RHEA:26426]
  L-glutamine + H2O = L-glutamate + NH4(+) [RHEA:15889]
  UTP + NH4(+) + ATP = CTP + ADP + phosphate + 2 H(+) [RHEA:16597]

Pathway: CTP biosynthesis via de novo pathway (pyrimidine metabolism) in Streptomyces sparsogenes DSM 40356.
